L-phenylalanine degradation in Halosaccharopolyspora lacisalsi

Class: Amino-acid degradation. Proteins placed by automatic annotation (unreviewed entries).

Other members. Genes: FHX42_003904 (A0A839E6L5)
